Pathway: Homologous recombination - Castanea sativa (European chestnut)
KEGG pathway csaa03440
Organism: Castanea sativa (European chestnut) (Eukaryotes > Plants > Eudicots > Beech family)
Projected from a reference pathway through KEGG orthologs, so not all of it need apply to this organism.
Only part of this genome's gene assignments is listed here.
Class: Genetic Information Processing > Replication and repair

Homologous recombination (HR) is essential for the accurate repair of DNA double-strand breaks (DSBs), potentially lethal lesions. HR takes place in the late S-G2 phase of the cell cycle and involves the generation of a single-stranded region of DNA, followed by strand invasion, formation of a Holliday junction, DNA synthesis using the intact strand as a template, branch migration and resolution. It is investigated that RecA/Rad51 family proteins play a central role. The breast cancer susceptibility protein Brca2 and the RecQ helicase BLM (Bloom syndrome mutated) are tumor suppressors that maintain genome integrity, at least in part, through HR.

## Interactions and regulation (reference wiring, genes placed by orthology)
Key: -> activation, -| inhibition, => induced expression, =| repressed expression, --- binding, -+- dissociation, ..> indirect effect, -/- lost interaction, ... state change.
142625721 [RAD50] is linked to 142618337 [NBN] (relation type not given)
142625452 [BABAM] --- 142622251 [BRE]; 142636866 [BRCC3]
142609522 [BRCA2] --- 142631795 [SHFM1]

## Genes
142643677: cell division control protein 2 homolog isoform X1 [K02206; EC 2.7.11.22]
142639999: DNA replication licensing factor MCM5 [K02209; EC 5.6.2.3]
142614295: DNA replication licensing factor MCM7 [K02210; EC 5.6.2.3]
142642181: DNA replication licensing factor MCM4 [K02212; EC 5.6.2.3]
142632007: DNA polymerase delta subunit 1 [K02327; EC 2.7.7.7]
142611370: DNA polymerase delta subunit 2 [K02328]
142640381: DNA polymerase I [K02335; EC 2.7.7.7]
142629586: DNA replication licensing factor MCM2 [K02540; EC 5.6.2.3]
142630641: DNA replication licensing factor MCM3 homolog 3-like isoform X1 [K02541; EC 5.6.2.3]
142642544: DNA replication licensing factor MCM3 homolog 3-like isoform X1 [K02541; EC 5.6.2.3]
142642169: DNA replication licensing factor MCM6 [K02542; EC 5.6.2.3]
142613901: cell cycle checkpoint protein [K02830; EC 3.1.11.2]
142630825: single-strand DNA-binding protein [K03111]
142624433: DNA topoisomerase 3-beta isoform X1 [K03165; EC 5.6.2.1]
142637883: DNA polymerase delta subunit 3 [K03504]
142621173: DNA polymerase delta subunit 4 [K03505]
142606705: ATP-dependent DNA helicase RecQ [K03654; EC 5.6.2.4]
142608452: ATP-dependent DNA helicase RecG [K03655; EC 5.6.2.4]
142643607: DNA repair protein RAD51 homolog [K04482]
142631774: serine-protein kinase ATM [K04728; EC 2.7.11.1]
142643335: serine/threonine-protein kinase ATR [K06640; EC 2.7.11.1]
142623810: cell cycle checkpoint protein [K06662]
142640812: DNA mismatch repair protein MLH1 [K08734]
142609522: protein BREAST CANCER SUSCEPTIBILITY 2 homolog B-like isoform X1 [K08775]
142614535: crossover junction endonuclease MUS81 [K08991; EC 3.1.22.-]
142638834: ubiquitin-conjugating enzyme E2 35-like [K10580; EC 2.3.2.23]
142639112: ubiquitin-conjugating enzyme E2 36 [K10580; EC 2.3.2.23]
142618992: BRCA1-associated RING domain protein 1 [K10683]
142634071: protein BREAST CANCER SUSCEPTIBILITY 1 homolog isoform X1 [K10683]
142609890: replication protein A 14 kDa subunit B-like [K10740]
142615098: DNA replication ATP-dependent helicase/nuclease Dna2 [K10742; EC 5.6.2.3, 3.1.-.-]
142625721: DNA repair protein RAD50 [K10866; EC 3.6.-.-]
142618337: nibrin [K10867]
142607872: RAD51-like protein 1 [K10869]
142638299: RAD51-like protein 2 [K10870]
142607153: RAD51-like protein 3 [K10871]
142629348: DNA-repair protein XRCC2 [K10879]
142622190: DNA-repair protein XRCC3 [K10880]
142631795: 26 proteasome complex subunit DSS1 [K10881]
142634380: HUS1 checkpoint protein [K10903]
142630854: RecQ-mediated genome instability protein 1 [K10990]
142627402: cell cycle checkpoint control protein RAD9A [K10994; EC 3.1.11.2]
142619499: histone H1-like [K11275]
142621863: histone H1-like [K11275]
142626725: histone H1-like [K11275]
142628729: uncharacterized protein LOC142628729 [K11275]
142634812: histone H1-like [K11275]
142636866: uncharacterized protein LOC142636866 isoform X1 [K11864; EC 3.4.19.-]
142622251: uncharacterized protein LOC142622251 [K12173]
142638647: ATP-dependent DNA helicase PIF1 [K15255; EC 5.6.2.3]
142638629: flap endonuclease GEN-like 1 [K15338; EC 3.1.-.-]
142605608: RecQ-mediated genome instability protein 2 [K15365]
142625452: uncharacterized protein LOC142625452 [K20776]
142623339: mediator of DNA damage checkpoint protein 1 [K20780]
142638243: E3 SUMO-protein ligase MMS21 isoform X1 [K22756; EC 2.3.2.-]
142617601: structural maintenance of chromosomes protein 5 [K22803]
142607971: uncharacterized protein LOC142607971 [K22817; EC 2.3.2.27]
142643713: zinc finger SWIM domain-containing protein 7 [K25770]
